Iron-sulfur cluster biosynthesis in Glaciimonas soli

Class: Cofactor biosynthesis. Proteins placed by automatic annotation (unreviewed entries).

Member: cysteine desulfurase (EC 2.8.1.7). Genes: iscS (GEV47_11100, A0A843YU46)
  (sulfur carrier)-H + L-cysteine = (sulfur carrier)-SH + L-alanine [RHEA:43892]
